N-acetylmuramate degradation in Saccharomonospora cyanea NA-134

Class: Amino-sugar metabolism. Proteins placed by automatic annotation (unreviewed entries).

Member: N-acetylmuramic acid 6-phosphate etherase (EC 4.2.1.126). Genes: murQ (SaccyDRAFT_4732, H5XKA3)
  N-acetyl-D-muramate 6-phosphate + H2O = N-acetyl-D-glucosamine 6-phosphate + (R)-lactate [RHEA:26410]
